# Fatty acid biosynthesis - Thiosulfatimonas sediminis
KEGG pathway tse00061
Organism: Thiosulfatimonas sediminis (Prokaryotes > Bacteria > other Gammaproteobacteria > Thiosulfatimonas)
The steps and any description are KEGG's general ones. This genome's genes are matched to them by orthology.
Class: Metabolism > Lipid metabolism

## Fatty acid biosynthesis, elongation (module M00083, complete in this genome)
1) Acetyl-[acyl-carrier protein] + Malonyl-[acyl-carrier protein] => Acetoacetyl-[acp]. Acetyl-[acyl-carrier protein] + Malonyl-[acyl-carrier protein] <=> Acetoacetyl-[acp] + CO2 + Acyl-carrier protein (R04355, EC 2.3.1.179, 2.3.1.41). Catalysed by 3-oxoacyl-[acyl-carrier-protein] synthase I: fabB (THMIRHAS_23210); 3-oxoacyl-[acyl-carrier-protein] synthase II: fabF (THMIRHAS_16360).
2) Acetoacetyl-[acp] <=> (3R)-3-Hydroxybutanoyl-[acyl-carrier protein]. (3R)-3-Hydroxybutanoyl-[acyl-carrier protein] + NADP+ <=> Acetoacetyl-[acp] + NADPH + H+ (R04533, EC 1.1.1.100). Catalysed by 3-oxoacyl-[acyl-carrier protein] reductase: THMIRHAS_16380.
3) (3R)-3-Hydroxybutanoyl-[acyl-carrier protein] <=> But-2-enoyl-[acyl-carrier protein]. (3R)-3-Hydroxybutanoyl-[acyl-carrier protein] <=> But-2-enoyl-[acyl-carrier protein] + H2O (R04428, EC 4.2.1.59). Catalysed by 3-hydroxyacyl-[acyl-carrier protein] dehydratase / trans-2-decenoyl-[acyl-carrier protein] isomerase: fabA (THMIRHAS_23220); 3-hydroxyacyl-[acyl-carrier-protein] dehydratase: fabZ (THMIRHAS_12750).
4) But-2-enoyl-[acyl-carrier protein] <=> Butyryl-[acp]. Butyryl-[acp] + NAD+ <=> But-2-enoyl-[acyl-carrier protein] + NADH + H+ (R04429, EC 1.3.1.9). Catalysed by enoyl-[acyl-carrier protein] reductase I: fabI (THMIRHAS_13750). Alternatively: Butyryl-[acp] + NADP+ <=> But-2-enoyl-[acyl-carrier protein] + NADPH + H+ (R04430, EC 1.3.1.10). Catalysed by enoyl-[acyl-carrier protein] reductase I: fabI.
5) Butyryl-[acp] + Malonyl-[acyl-carrier protein] => 3-Oxohexanoyl-[acp]. Butyryl-[acp] + Malonyl-[acyl-carrier protein] <=> 3-Oxohexanoyl-[acp] + CO2 + Acyl-carrier protein (R04952, EC 2.3.1.179, 2.3.1.41). Catalysed by 3-oxoacyl-[acyl-carrier-protein] synthase I: fabB; 3-oxoacyl-[acyl-carrier-protein] synthase II: fabF.
6) 3-Oxohexanoyl-[acp] <=> (3R)-3-Hydroxyhexanoyl-[acyl-carrier protein]. (3R)-3-Hydroxyhexanoyl-[acyl-carrier protein] + NADP+ <=> 3-Oxohexanoyl-[acp] + NADPH + H+ (R04953, EC 1.1.1.100). Catalysed by 3-oxoacyl-[acyl-carrier protein] reductase: THMIRHAS_16380.
7) (3R)-3-Hydroxyhexanoyl-[acyl-carrier protein] <=> trans-Hex-2-enoyl-[acp]. (3R)-3-Hydroxyhexanoyl-[acyl-carrier protein] <=> trans-Hex-2-enoyl-[acp] + H2O (R04954, EC 4.2.1.59). Catalysed by 3-hydroxyacyl-[acyl-carrier protein] dehydratase / trans-2-decenoyl-[acyl-carrier protein] isomerase: fabA; 3-hydroxyacyl-[acyl-carrier-protein] dehydratase: fabZ.
8) trans-Hex-2-enoyl-[acp] <=> Hexanoyl-[acp]. Hexanoyl-[acp] + NAD+ <=> trans-Hex-2-enoyl-[acp] + NADH + H+ (R04955, EC 1.3.1.9). Catalysed by enoyl-[acyl-carrier protein] reductase I: fabI. Alternatively: Hexanoyl-[acp] + NADP+ <=> trans-Hex-2-enoyl-[acp] + NADPH + H+ (R04956, EC 1.3.1.10). Catalysed by enoyl-[acyl-carrier protein] reductase I: fabI.
9) Hexanoyl-[acp] + Malonyl-[acyl-carrier protein] => 3-Oxooctanoyl-[acp]. Hexanoyl-[acp] + Malonyl-[acyl-carrier protein] <=> 3-Oxooctanoyl-[acp] + CO2 + Acyl-carrier protein (R04957, EC 2.3.1.179, 2.3.1.41). Catalysed by 3-oxoacyl-[acyl-carrier-protein] synthase I: fabB; 3-oxoacyl-[acyl-carrier-protein] synthase II: fabF.
10) 3-Oxooctanoyl-[acp] <=> (3R)-3-Hydroxyoctanoyl-[acyl-carrier protein]. (3R)-3-Hydroxyoctanoyl-[acyl-carrier protein] + NADP+ <=> 3-Oxooctanoyl-[acp] + NADPH + H+ (R04536, EC 1.1.1.100). Catalysed by 3-oxoacyl-[acyl-carrier protein] reductase: THMIRHAS_16380.
11) (3R)-3-Hydroxyoctanoyl-[acyl-carrier protein] <=> trans-Oct-2-enoyl-[acp]. (3R)-3-Hydroxyoctanoyl-[acyl-carrier protein] <=> trans-Oct-2-enoyl-[acp] + H2O (R04537, EC 4.2.1.59). Catalysed by 3-hydroxyacyl-[acyl-carrier protein] dehydratase / trans-2-decenoyl-[acyl-carrier protein] isomerase: fabA; 3-hydroxyacyl-[acyl-carrier-protein] dehydratase: fabZ.
12) trans-Oct-2-enoyl-[acp] <=> Octanoyl-[acp]. Octanoyl-[acp] + NAD+ <=> trans-Oct-2-enoyl-[acp] + NADH + H+ (R04958, EC 1.3.1.9). Catalysed by enoyl-[acyl-carrier protein] reductase I: fabI. Alternatively: Octanoyl-[acp] + NADP+ <=> trans-Oct-2-enoyl-[acp] + NADPH + H+ (R04959, EC 1.3.1.10). Catalysed by enoyl-[acyl-carrier protein] reductase I: fabI.
13) Octanoyl-[acp] + Malonyl-[acyl-carrier protein] => 3-Oxodecanoyl-[acp]. Octanoyl-[acp] + Malonyl-[acyl-carrier protein] <=> 3-Oxodecanoyl-[acp] + CO2 + Acyl-carrier protein (R04960, EC 2.3.1.179, 2.3.1.41). Catalysed by 3-oxoacyl-[acyl-carrier-protein] synthase I: fabB; 3-oxoacyl-[acyl-carrier-protein] synthase II: fabF.
14) 3-Oxodecanoyl-[acp] <=> (3R)-3-Hydroxydecanoyl-[acyl-carrier protein]. (3R)-3-Hydroxydecanoyl-[acyl-carrier protein] + NADP+ <=> 3-Oxodecanoyl-[acp] + NADPH (R04534, EC 1.1.1.100). Catalysed by 3-oxoacyl-[acyl-carrier protein] reductase: THMIRHAS_16380.
15) (3R)-3-Hydroxydecanoyl-[acyl-carrier protein] <=> trans-Dec-2-enoyl-[acp]. (3R)-3-Hydroxydecanoyl-[acyl-carrier protein] <=> trans-Dec-2-enoyl-[acp] + H2O (R04535, EC 4.2.1.59). Catalysed by 3-hydroxyacyl-[acyl-carrier protein] dehydratase / trans-2-decenoyl-[acyl-carrier protein] isomerase: fabA; 3-hydroxyacyl-[acyl-carrier-protein] dehydratase: fabZ.
16) trans-Dec-2-enoyl-[acp] <=> Decanoyl-[acp]. Decanoyl-[acp] + NAD+ <=> trans-Dec-2-enoyl-[acp] + NADH + H+ (R04961, EC 1.3.1.9). Catalysed by enoyl-[acyl-carrier protein] reductase I: fabI. Alternatively: Decanoyl-[acp] + NADP+ <=> trans-Dec-2-enoyl-[acp] + NADPH + H+ (R04962, EC 1.3.1.10). Catalysed by enoyl-[acyl-carrier protein] reductase I: fabI.
17) Decanoyl-[acp] + Malonyl-[acyl-carrier protein] => 3-Oxododecanoyl-[acp]. Decanoyl-[acp] + Malonyl-[acyl-carrier protein] <=> 3-Oxododecanoyl-[acp] + CO2 + Acyl-carrier protein (R04963, EC 2.3.1.179, 2.3.1.41). Catalysed by 3-oxoacyl-[acyl-carrier-protein] synthase I: fabB; 3-oxoacyl-[acyl-carrier-protein] synthase II: fabF.
18) 3-Oxododecanoyl-[acp] <=> (3R)-3-Hydroxydodecanoyl-[acyl-carrier protein]. (3R)-3-Hydroxydodecanoyl-[acyl-carrier protein] + NADP+ <=> 3-Oxododecanoyl-[acp] + NADPH + H+ (R04964, EC 1.1.1.100). Catalysed by 3-oxoacyl-[acyl-carrier protein] reductase: THMIRHAS_16380.
19) (3R)-3-Hydroxydodecanoyl-[acyl-carrier protein] <=> trans-Dodec-2-enoyl-[acp]. (3R)-3-Hydroxydodecanoyl-[acyl-carrier protein] <=> trans-Dodec-2-enoyl-[acp] + H2O (R04965, EC 4.2.1.59). Catalysed by 3-hydroxyacyl-[acyl-carrier protein] dehydratase / trans-2-decenoyl-[acyl-carrier protein] isomerase: fabA; 3-hydroxyacyl-[acyl-carrier-protein] dehydratase: fabZ.
20) trans-Dodec-2-enoyl-[acp] <=> Dodecanoyl-[acyl-carrier protein]. Dodecanoyl-[acyl-carrier protein] + NAD+ <=> trans-Dodec-2-enoyl-[acp] + NADH + H+ (R04724, EC 1.3.1.9). Catalysed by enoyl-[acyl-carrier protein] reductase I: fabI. Alternatively: Dodecanoyl-[acyl-carrier protein] + NADP+ <=> trans-Dodec-2-enoyl-[acp] + NADPH + H+ (R04725, EC 1.3.1.10). Catalysed by enoyl-[acyl-carrier protein] reductase I: fabI.
21) Dodecanoyl-[acyl-carrier protein] + Malonyl-[acyl-carrier protein] => 3-Oxotetradecanoyl-[acp]. Dodecanoyl-[acyl-carrier protein] + Malonyl-[acyl-carrier protein] <=> 3-Oxotetradecanoyl-[acp] + CO2 + Acyl-carrier protein (R04726, EC 2.3.1.179, 2.3.1.41). Catalysed by 3-oxoacyl-[acyl-carrier-protein] synthase I: fabB; 3-oxoacyl-[acyl-carrier-protein] synthase II: fabF.
22) 3-Oxotetradecanoyl-[acp] <=> (3R)-3-Hydroxytetradecanoyl-[acyl-carrier protein]. (3R)-3-Hydroxytetradecanoyl-[acyl-carrier protein] + NADP+ <=> 3-Oxotetradecanoyl-[acp] + NADPH + H+ (R04566, EC 1.1.1.100). Catalysed by 3-oxoacyl-[acyl-carrier protein] reductase: THMIRHAS_16380.
23) (3R)-3-Hydroxytetradecanoyl-[acyl-carrier protein] <=> trans-Tetradec-2-enoyl-[acp]. (3R)-3-Hydroxytetradecanoyl-[acyl-carrier protein] <=> trans-Tetradec-2-enoyl-[acp] + H2O (R04568, EC 4.2.1.59). Catalysed by 3-hydroxyacyl-[acyl-carrier protein] dehydratase / trans-2-decenoyl-[acyl-carrier protein] isomerase: fabA; 3-hydroxyacyl-[acyl-carrier-protein] dehydratase: fabZ.
24) trans-Tetradec-2-enoyl-[acp] <=> Tetradecanoyl-[acp]. Tetradecanoyl-[acp] + NAD+ <=> trans-Tetradec-2-enoyl-[acp] + NADH + H+ (R04966, EC 1.3.1.9). Catalysed by enoyl-[acyl-carrier protein] reductase I: fabI. Alternatively: Tetradecanoyl-[acp] + NADP+ <=> trans-Tetradec-2-enoyl-[acp] + NADPH + H+ (R04967, EC 1.3.1.10). Catalysed by enoyl-[acyl-carrier protein] reductase I: fabI.
25) Tetradecanoyl-[acp] + Malonyl-[acyl-carrier protein] => 3-Oxohexadecanoyl-[acp]. Tetradecanoyl-[acp] + Malonyl-[acyl-carrier protein] <=> 3-Oxohexadecanoyl-[acp] + CO2 + Acyl-carrier protein (R04968, EC 2.3.1.179, 2.3.1.41). Catalysed by 3-oxoacyl-[acyl-carrier-protein] synthase I: fabB; 3-oxoacyl-[acyl-carrier-protein] synthase II: fabF.
26) 3-Oxohexadecanoyl-[acp] <=> (3R)-3-Hydroxypalmitoyl-[acyl-carrier protein]. (3R)-3-Hydroxypalmitoyl-[acyl-carrier protein] + NADP+ <=> 3-Oxohexadecanoyl-[acp] + NADPH + H+ (R04543, EC 1.1.1.100). Catalysed by 3-oxoacyl-[acyl-carrier protein] reductase: THMIRHAS_16380.
27) (3R)-3-Hydroxypalmitoyl-[acyl-carrier protein] <=> trans-Hexadec-2-enoyl-[acp]. (3R)-3-Hydroxypalmitoyl-[acyl-carrier protein] <=> trans-Hexadec-2-enoyl-[acp] + H2O (R04544, EC 4.2.1.59). Catalysed by 3-hydroxyacyl-[acyl-carrier protein] dehydratase / trans-2-decenoyl-[acyl-carrier protein] isomerase: fabA; 3-hydroxyacyl-[acyl-carrier-protein] dehydratase: fabZ.
28) trans-Hexadec-2-enoyl-[acp] <=> Hexadecanoyl-[acp]. Hexadecanoyl-[acp] + NAD+ <=> trans-Hexadec-2-enoyl-[acp] + NADH + H+ (R04969, EC 1.3.1.9). Catalysed by enoyl-[acyl-carrier protein] reductase I: fabI. Alternatively: Hexadecanoyl-[acp] + NADP+ <=> trans-Hexadec-2-enoyl-[acp] + NADPH + H+ (R04970, EC 1.3.1.10). Catalysed by enoyl-[acyl-carrier protein] reductase I: fabI.

## Fatty acid biosynthesis, initiation (module M00082, complete in this genome)
1) Acetyl-CoA <=> Malonyl-CoA. ATP + Acetyl-CoA + HCO3- <=> ADP + Orthophosphate + Malonyl-CoA (R00742, EC 6.4.1.2). Catalysed by acetyl-CoA carboxylase, biotin carboxylase subunit: accC (THMIRHAS_20430); acetyl-CoA carboxylase carboxyl transferase subunit alpha: accA (THMIRHAS_12900); acetyl-CoA carboxylase carboxyl transferase subunit beta: accD (THMIRHAS_17510); acetyl-CoA carboxylase biotin carboxyl carrier protein: accB (THMIRHAS_20420).
2) Malonyl-CoA => Malonyl-[acyl-carrier protein]. Malonyl-CoA + Acyl-carrier protein <=> CoA + Malonyl-[acyl-carrier protein] (R01626, EC 2.3.1.39). Catalysed by [acyl-carrier-protein] S-malonyltransferase: fabD (THMIRHAS_16390).
3) From the substrate of step 1: Acetyl-CoA => Acetyl-[acyl-carrier protein]. Reaction R01624. No gene is listed for this step.
4) Acetyl-[acyl-carrier protein] + Malonyl-[acyl-carrier protein] => Acetoacetyl-[acp]. Reaction R04355 (fabB, fabF), as in step 1 of module M00083.
  Alternative to steps 3-4: Acetyl-CoA + Malonyl-[acyl-carrier protein] => Acetoacetyl-[acp]. Acetyl-CoA + Malonyl-[acyl-carrier protein] <=> Acetoacetyl-[acp] + CoA + CO2 (R10707, EC 2.3.1.180). Catalysed by 3-oxoacyl-[acyl-carrier-protein] synthase III: fabH (THMIRHAS_16400).

## Further reactions
  Acyl-[acyl-carrier protein] + Malonyl-[acyl-carrier protein] => 3-Oxoacyl-[acyl-carrier protein]. Acyl-[acyl-carrier protein] + Malonyl-[acyl-carrier protein] <=> 3-Oxoacyl-[acyl-carrier protein] + CO2 + Acyl-carrier protein (R02768, EC 2.3.1.179, 2.3.1.41). Catalysed by 3-oxoacyl-[acyl-carrier-protein] synthase I: fabB; 3-oxoacyl-[acyl-carrier-protein] synthase II: fabF.
  3-Oxoacyl-[acyl-carrier protein] <=> (3R)-3-Hydroxyacyl-[acyl-carrier protein]. (3R)-3-Hydroxyacyl-[acyl-carrier protein] + NADP+ <=> 3-Oxoacyl-[acyl-carrier protein] + NADPH + H+ (R02767, EC 1.1.1.100). Catalysed by 3-oxoacyl-[acyl-carrier protein] reductase: THMIRHAS_16380.
  (3R)-3-Hydroxyacyl-[acyl-carrier protein] <=> trans-2,3-Dehydroacyl-[acyl-carrier protein]. (3R)-3-Hydroxyacyl-[acyl-carrier protein] <=> trans-2,3-Dehydroacyl-[acyl-carrier protein] + H2O (R10208, EC 4.2.1.59). Catalysed by 3-hydroxyacyl-[acyl-carrier protein] dehydratase / trans-2-decenoyl-[acyl-carrier protein] isomerase: fabA; 3-hydroxyacyl-[acyl-carrier-protein] dehydratase: fabZ.
  trans-2,3-Dehydroacyl-[acyl-carrier protein] <=> Acyl-[acyl-carrier protein]. Acyl-[acyl-carrier protein] + NAD+ <=> trans-2,3-Dehydroacyl-[acyl-carrier protein] + NADH + H+ (R01403, EC 1.3.1.9). Catalysed by enoyl-[acyl-carrier protein] reductase I: fabI.
  trans-2,3-Dehydroacyl-[acyl-carrier protein] <=> Acyl-[acyl-carrier protein]. Acyl-[acyl-carrier protein] + NADP+ <=> trans-2,3-Dehydroacyl-[acyl-carrier protein] + NADPH + H+ (R01404, EC 1.3.1.10). Catalysed by enoyl-[acyl-carrier protein] reductase I: fabI.
  Hexadecanoyl-[acp] + Malonyl-[acyl-carrier protein] => 3-Oxostearoyl-[acp]. Hexadecanoyl-[acp] + Malonyl-[acyl-carrier protein] <=> 3-Oxostearoyl-[acp] + Acyl-carrier protein + CO2 (R07762, EC 2.3.1.179, 2.3.1.41). Catalysed by 3-oxoacyl-[acyl-carrier-protein] synthase I: fabB; 3-oxoacyl-[acyl-carrier-protein] synthase II: fabF.
  3-Oxostearoyl-[acp] <=> (3R)-3-Hydroxyoctadecanoyl-[acyl-carrier protein]. 3-Oxostearoyl-[acp] + NADPH + H+ <=> (3R)-3-Hydroxyoctadecanoyl-[acyl-carrier protein] + NADP+ (R07763, EC 1.1.1.100). Catalysed by 3-oxoacyl-[acyl-carrier protein] reductase: THMIRHAS_16380.
  (3R)-3-Hydroxyoctadecanoyl-[acyl-carrier protein] <=> (2E)-Octadecenoyl-[acp]. (3R)-3-Hydroxyoctadecanoyl-[acyl-carrier protein] <=> (2E)-Octadecenoyl-[acp] + H2O (R07764, EC 2.3.1.-, 4.2.1.-). Catalysed by 3-hydroxyacyl-[acyl-carrier-protein] dehydratase: fabZ.
  (2E)-Octadecenoyl-[acp] <=> Octadecanoyl-[acyl-carrier protein]. (2E)-Octadecenoyl-[acp] + NADH + H+ <=> Octadecanoyl-[acyl-carrier protein] + NAD+ (R07765, EC 1.3.1.9). Catalysed by enoyl-[acyl-carrier protein] reductase I: fabI.
  trans-Dec-2-enoyl-[acp] <=> cis-Dec-3-enoyl-[acp] (R07639, EC 5.3.3.14). Catalysed by 3-hydroxyacyl-[acyl-carrier protein] dehydratase / trans-2-decenoyl-[acyl-carrier protein] isomerase: fabA.

## Other genes on the map
  acpP (THMIRHAS_16370): acyl carrier protein [K02078]

## Modules complete in this genome
  Fatty acid biosynthesis, initiation (M00082)
  Fatty acid biosynthesis, elongation (M00083)
